L-kynurenine degradation in Fusarium vanettenii 77-13-4

Class: Amino-acid degradation. Proteins placed by automatic annotation (unreviewed entries).

Sub-pathway: L-alanine and anthranilate from L-kynurenine
Step 1 of 1: kynureninase (EC 3.7.1.3). Genes: BNA5 (NECHADRAFT_104778, C7Z9I9), BNA5 (NECHADRAFT_49794, C7ZJ53)
  L-kynurenine + H2O = anthranilate + L-alanine + H(+) [RHEA:16813]
  3-hydroxy-L-kynurenine + H2O = 3-hydroxyanthranilate + L-alanine + H(+) [RHEA:25143]
